Phenylalanine metabolism - Candidatus Pelagibacter giovannonii
KEGG pathway peg00360
Organism: Candidatus Pelagibacter giovannonii (Prokaryotes > Bacteria > Alphaproteobacteria > Pelagibacter)
Genes are placed on KEGG's reference pathway by orthology. The organism may not use every step.
Class: Metabolism > Amino acid metabolism

Reactions
* 2-Hydroxy-2,4-pentadienoate => 4-Hydroxy-2-oxopentanoate. 2-Hydroxy-2,4-pentadienoate + H2O <=> 4-Hydroxy-2-oxopentanoate (R02601, EC 4.2.1.80). Catalysed by 2-keto-4-pentenoate hydratase: E5R92_00080.
* Phenylpyruvate <=> L-Phenylalanine. L-Phenylalanine + 2-Oxoglutarate <=> Phenylpyruvate + L-Glutamate (R00694, EC 2.6.1.1, 2.6.1.9). Catalysed by aspartate aminotransferase: E5R92_04935, E5R92_05900; histidinol-phosphate aminotransferase: E5R92_05245.
